Organism: Reinekea forsetii. Proteins placed by automatic annotation (unreviewed entries).

Sub-pathway: L-glutamate from L-proline
Step 2 of 2: L-glutamate gamma-semialdehyde dehydrogenase (EC 1.2.1.88); proline dehydrogenase (EC 1.5.5.2). Genes: REIFOR_00780 (A0A2K8KM70)
  L-glutamate 5-semialdehyde + NAD(+) + H2O = L-glutamate + NADH + 2 H(+) [RHEA:30235]
  L-proline + a quinone = (S)-1-pyrroline-5-carboxylate + a quinol + H(+) [RHEA:23784]

Pathway: L-proline degradation into L-glutamate (amino-acid degradation) in Reinekea forsetii.
